Organism: Metabacillus indicus. Proteins placed by automatic annotation (unreviewed entries).

Member: galactokinase (EC 2.7.1.6). Genes: galK (GS18_0207275, A0A084H1C7)
  alpha-D-galactose + ATP = alpha-D-galactose 1-phosphate + ADP + H(+) [RHEA:13553]
Member: UDP-glucose 4-epimerase (EC 5.1.3.2). Genes: GS18_0214060 (A0A084GXY2), GS18_0207270 (A0A084H1C6), GS18_0206120 (A0A084H4G6)
  UDP-alpha-D-glucose = UDP-alpha-D-galactose [RHEA:22168]

Pathway: galactose metabolism (carbohydrate metabolism) in Metabacillus indicus.
